Thiamine metabolism - Gordonia amicalis
KEGG pathway gami00730
Organism: Gordonia amicalis (Prokaryotes > Bacteria > Actinomycetota > Gordonia)
The steps and any description are KEGG's general ones. This genome's genes are matched to them by orthology.
Class: Metabolism > Metabolism of cofactors and vitamins

[Thiamine salvage pathway, HMP/HET => TMP (module M00899, complete in this genome)]
(1) 5-(2-Hydroxyethyl)-4-methylthiazole => 4-Methyl-5-(2-phosphooxyethyl)thiazole. ATP + 5-(2-Hydroxyethyl)-4-methylthiazole <=> ADP + 4-Methyl-5-(2-phosphooxyethyl)thiazole (R04448, EC 2.7.1.50). Catalysed by hydroxyethylthiazole kinase: IHQ52_00975.
(2) New starting compound: 4-Amino-5-hydroxymethyl-2-methylpyrimidine => 4-Amino-2-methyl-5-(phosphooxymethyl)pyrimidine. ATP + 4-Amino-5-hydroxymethyl-2-methylpyrimidine <=> ADP + 4-Amino-2-methyl-5-(phosphooxymethyl)pyrimidine (R03471, EC 2.7.1.49). Catalysed by hydroxymethylpyrimidine/phosphomethylpyrimidine kinase: thiD (IHQ52_05550).
(3) 4-Amino-2-methyl-5-(phosphooxymethyl)pyrimidine => 4-Amino-5-hydroxymethyl-2-methylpyrimidine diphosphate. ATP + 4-Amino-2-methyl-5-(phosphooxymethyl)pyrimidine <=> ADP + 4-Amino-5-hydroxymethyl-2-methylpyrimidine diphosphate (R04509, EC 2.7.4.7). Catalysed by hydroxymethylpyrimidine/phosphomethylpyrimidine kinase: thiD.
(4) 4-Amino-5-hydroxymethyl-2-methylpyrimidine diphosphate + 4-Methyl-5-(2-phosphooxyethyl)thiazole => Thiamin monophosphate. 4-Amino-5-hydroxymethyl-2-methylpyrimidine diphosphate + 4-Methyl-5-(2-phosphooxyethyl)thiazole <=> Diphosphate + Thiamin monophosphate (R03223, EC 2.5.1.3). Catalysed by thiamine-phosphate pyrophosphorylase: thiE (IHQ52_01350).

[Thiamine biosynthesis, prokaryotes, AIR (+ DXP/glycine) => TMP/TPP (module M00895, partly present)]
(1) Sulfur-carrier protein => Adenylyl-[sulfur-carrier protein]. Reaction R07459. No gene is listed for this step.
(2) Adenylyl-[sulfur-carrier protein] => Thiocarboxy-[sulfur-carrier protein]. Reaction R07461. No gene is listed for this step.
(3) New starting compound: Glycine => Iminoglycine. Glycine + Oxygen <=> Iminoglycine + Hydrogen peroxide (R07463, EC 1.4.3.19). Catalysed by glycine oxidase: thiO (IHQ52_01345).
(4) 1-Deoxy-D-xylulose 5-phosphate + Iminoglycine + Thiocarboxy-[sulfur-carrier protein] => 2-[(2R,5Z)-2-Carboxy-4-methylthiazol-5(2H)-ylidene]ethyl phosphate. 1-Deoxy-D-xylulose 5-phosphate + Iminoglycine + Thiocarboxy-[sulfur-carrier protein] <=> 2-[(2R,5Z)-2-Carboxy-4-methylthiazol-5(2H)-ylidene]ethyl phosphate + Sulfur-carrier protein + 2 H2O (R10247, EC 2.8.1.10). Catalysed by thiazole synthase: IHQ52_01335.
(5) 2-[(2R,5Z)-2-Carboxy-4-methylthiazol-5(2H)-ylidene]ethyl phosphate => 2-(2-Carboxy-4-methylthiazol-5-yl)ethyl phosphate. Reaction R09977. No gene is listed for this step.
(6) New starting compound: Aminoimidazole ribotide => 4-Amino-2-methyl-5-(phosphooxymethyl)pyrimidine. Aminoimidazole ribotide + S-Adenosyl-L-methionine <=> 4-Amino-2-methyl-5-(phosphooxymethyl)pyrimidine + 5'-Deoxyadenosine + L-Methionine + Formate + CO (R03472, EC 4.1.99.17). Catalysed by phosphomethylpyrimidine synthase: thiC (IHQ52_05555).
(7) 4-Amino-2-methyl-5-(phosphooxymethyl)pyrimidine => 4-Amino-5-hydroxymethyl-2-methylpyrimidine diphosphate. Reaction R04509 (thiD), as in step 3 of module M00899.
(8) 4-Amino-5-hydroxymethyl-2-methylpyrimidine diphosphate + 2-(2-Carboxy-4-methylthiazol-5-yl)ethyl phosphate => Thiamin monophosphate. 4-Amino-5-hydroxymethyl-2-methylpyrimidine diphosphate + 2-(2-Carboxy-4-methylthiazol-5-yl)ethyl phosphate <=> Thiamin monophosphate + Diphosphate + CO2 (R10712, EC 2.5.1.3). Catalysed by thiamine-phosphate pyrophosphorylase: thiE.
(9) Thiamin monophosphate => Thiamin diphosphate. ATP + Thiamin monophosphate <=> ADP + Thiamin diphosphate (R00617, EC 2.7.4.16). Catalysed by thiamine-monophosphate kinase: IHQ52_19500.

[Further reactions]
- Thiamin monophosphate => Thiamine. Thiamin monophosphate + H2O <=> Thiamine + Orthophosphate (R02135, EC 3.1.3.100). Catalysed by ribosome biogenesis GTPase / thiamine phosphate phosphatase: rsgA (IHQ52_21310).
- Thiamin diphosphate => Thiamin monophosphate. Thiamin diphosphate + H2O <=> Thiamin monophosphate + Orthophosphate (R00615, EC 3.6.1.-). Catalysed by ribosome biogenesis GTPase / thiamine phosphate phosphatase: rsgA.
- Thiamin diphosphate => Thiamin triphosphate. Thiamin diphosphate + ADP <=> Thiamin triphosphate + AMP (R11319, EC 2.7.4.3). Catalysed by adenylate kinase: IHQ52_21565.
- D-Glyceraldehyde 3-phosphate + Pyruvate => 1-Deoxy-D-xylulose 5-phosphate. Pyruvate + D-Glyceraldehyde 3-phosphate <=> 1-Deoxy-D-xylulose 5-phosphate + CO2 (R05636, EC 2.2.1.7). Catalysed by 1-deoxy-D-xylulose-5-phosphate synthase: dxs (IHQ52_16650).
- [Enzyme]-cysteine + L-Cysteine => [Enzyme]-S-sulfanylcysteine. [Enzyme]-cysteine + L-Cysteine <=> [Enzyme]-S-sulfanylcysteine + L-Alanine (R07460, EC 2.8.1.7). Catalysed by cysteine desulfurase: IHQ52_19725.

[Modules complete in this genome]
- Thiamine salvage pathway, HMP/HET => TMP (M00899)
